Organism: Cucumis sativus
Source: MapMan bin assignment (MapMan store resource 536)

Time factor (3):
csav3_3g026590, csav3_6g028500, csav3_ung230160

Time factor (1):
csav3_2g003940

Time factor (1):
csav3_5g024420

Time factor (1):
csav3_1g040460

Time factor (1):
csav3_6g036720

Time factor (1):
csav3_7g028930

MapMan bin: Plant reproduction > flowering > autonomous floral-promotion pathway
Identifier: 28.1.2
Parent bin: Plant reproduction > flowering
Child terms with annotated genes: Plant reproduction > flowering > autonomous floral-promotion pathway > flowering time factor (FCA/SSF) (3); Plant reproduction > flowering > autonomous floral-promotion pathway > flowering time factor (FLK) (1); Plant reproduction > flowering > autonomous floral-promotion pathway > flowering time factor (FY) (1); Plant reproduction > flowering > autonomous floral-promotion pathway > flowering time factor (FVE) (1); Plant reproduction > flowering > autonomous floral-promotion pathway > flowering time factor (FLD) (1); Plant reproduction > flowering > autonomous floral-promotion pathway > flowering time factor (LD) (1)
